Chromatin organisation > post-translational histone modification > histone deacetylation > HD1 histone deacetylase family > class-II histone deacetylase
Oropetium thomaeum, MapMan bin assignment (PLAZA 5.0)

Identifier: 12.3.2.1.2
Parent bin: Chromatin organisation > post-translational histone modification > histone deacetylation > HD1 histone deacetylase family

Genes assigned to this bin (4):
Ot_Chr2_g10789, Ot_Chr5_g04973, Ot_Chr7_g16760, Ot_Chr7_gn37783
